Flagellar assembly - Hydrogenimonas thermophila
KEGG pathway htm02040
Organism: Hydrogenimonas thermophila (Prokaryotes > Bacteria > Campylobacterota > Hydrogenimonas)
The steps and any description are KEGG's general ones. This genome's genes are matched to them by orthology.
Class: Cellular Processes > Cell motility

Genes:
fliE (RZR91_10850): flagellar hook-basal body complex protein FliE [K02408]
fliF (RZR91_02165): flagellar basal-body MS-ring/collar protein FliF [K02409]
fliG (RZR91_02170): flagellar motor switch protein FliG [K02410]
fliH (RZR91_02175): flagellar assembly protein FliH [K02411]
fliI (RZR91_12235): flagellar protein export ATPase FliI [K02412; EC 7.4.2.8]
RZR91_12920: flagellar hook-length control protein FliK [K02414]
fliL (RZR91_07015): flagellar basal body-associated protein FliL [K02415]
fliM (RZR91_02485): flagellar motor switch protein FliM [K02416]
fliY (RZR91_02490): flagellar motor switch protein FliY [K02417]
fliN (RZR91_04895): flagellar motor switch protein FliN [K02417]
fliP (RZR91_05495): flagellar type III secretion system pore protein FliP [K02419]
fliQ (RZR91_00450): flagellar biosynthesis protein FliQ [K02420]
fliR (RZR91_11225): flagellar biosynthetic protein FliR [K02421]
flhA (RZR91_05180): flagellar biosynthesis protein FlhA [K02400]
flhB (RZR91_02340): flagellar biosynthesis protein FlhB [K02401]
flgA (RZR91_06805): flagellar basal body P-ring formation chaperone FlgA [K02386]
flgB (RZR91_10840): flagellar basal body rod protein FlgB [K02387]
flgC (RZR91_10845): flagellar basal body rod protein FlgC [K02388]
RZR91_12925: flagellar hook capping FlgD N-terminal domain-containing protein [K02389]
RZR91_12930: flagellar hook-basal body complex protein [K02390]
flgE (RZR91_12935): flagellar hook protein FlgE [K02390]
RZR91_08945: flagellar hook-basal body protein [K02391]
flgG (RZR91_08940): flagellar basal-body rod protein FlgG [K02392]
flgH (RZR91_07205): flagellar basal body L-ring protein FlgH [K02393]
RZR91_07330: flagellar basal body P-ring protein FlgI [K02394]
RZR91_07325: rod-binding protein [K02395]
flgK (RZR91_07310): flagellar hook-associated protein FlgK [K02396]
RZR91_06785: flagellin [K02397]
RZR91_02550: LPP20 family lipoprotein [K09860]
RZR91_00305: flagellin A [K02406]
RZR91_02590: hypothetical protein [K02406]
RZR91_10205: flagellin A [K02406]
fliD (RZR91_00310): flagellar filament capping protein FliD [K02407]
fliS (RZR91_07350): flagellar export chaperone FliS [K02422]
RZR91_05485: motility protein A [K02556]
RZR91_05490: flagellar motor protein MotB [K02557]
rpoD (RZR91_08950): RNA polymerase sigma factor RpoD [K03086]
RZR91_06280: RNA polymerase factor sigma-54 [K03092]
RZR91_02480: RNA polymerase sigma factor FliA [K02405]
